Organism: Sporosarcina globispora. Proteins placed by automatic annotation (unreviewed entries).

Sub-pathway: UMP from uracil
Step 1 of 1: uracil phosphoribosyltransferase (EC 2.4.2.9). Genes: upp (AF332_04275, A0A0M0G884)
  UMP + diphosphate = 5-phospho-alpha-D-ribose 1-diphosphate + uracil [RHEA:13017]

Sub-pathway: UMP from uridine
Step 1 of 1: uridine/cytidine kinase (EC 2.7.1.48). Genes: udk (AF332_09125, A0A0M0GBS3)
  uridine + ATP = UMP + ADP + H(+) [RHEA:16825]
  cytidine + ATP = CMP + ADP + H(+) [RHEA:24674]

Pathway: UMP biosynthesis via salvage pathway (pyrimidine metabolism) in Sporosarcina globispora.
